# C1-metabolism;amino acid metabolism > degradation > serine-glycine-cysteine group > glycine;PS > photorespiration

Organism: Chlamydomonas reinhardtii
Source: MapMan bin assignment (MapMan 3, JGI v5.5)

C1-metabolism;amino acid metabolism > degradation > serine-glycine-cysteine group > glycine;PS > photorespiration > glycine cleavage (1):
CHLRE_12g534800v5

Parent bin: C1-metabolism;amino acid metabolism > degradation > serine-glycine-cysteine group > glycine;PS
Child terms with annotated genes: C1-metabolism;amino acid metabolism > degradation > serine-glycine-cysteine group > glycine;PS > photorespiration > glycine cleavage (1)
